Organism: Palleronia marisminoris. Proteins placed by automatic annotation (unreviewed entries).

Sub-pathway: (R)-lactate from methylglyoxal
Step 2 of 2: hydroxyacylglutathione hydrolase (EC 3.1.2.6). Genes: gloB_1 (PAM7066_01057, A0A1Y5RWF0)
  an S-(2-hydroxyacyl)glutathione + H2O = a 2-hydroxy carboxylate + glutathione + H(+) [RHEA:21864]

Pathway: methylglyoxal degradation (secondary metabolite metabolism) in Palleronia marisminoris.
